Protoheme biosynthesis in Oryza glaberrima

Class: Porphyrin-containing compound metabolism. Proteins placed by automatic annotation (unreviewed entries).

Sub-pathway: protoheme from protoporphyrin-IX
Step 1 of 1: protoporphyrin ferrochelatase (EC 4.98.1.1). Genes: LOC127773595 (I1PUU8), LOC127784462 (I1QMQ7)
  heme b + 2 H(+) = protoporphyrin IX + Fe(2+) [RHEA:22584]
